Lipoic acid metabolism - Citrobacter sp. TSA-1
KEGG pathway cib00785
Organism: Citrobacter sp. TSA-1 (Prokaryotes > Bacteria > Enterobacteria > Citrobacter)
The steps and any description are KEGG's general ones. This genome's genes are matched to them by orthology.
Class: Metabolism > Metabolism of cofactors and vitamins

[Pyruvate oxidation, pyruvate => acetyl-CoA (module M00307, complete in this genome)]
Step 1: Pyruvate + Thiamin diphosphate => 2-(alpha-Hydroxyethyl)thiamine diphosphate. Pyruvate + Thiamin diphosphate <=> 2-(alpha-Hydroxyethyl)thiamine diphosphate + CO2 (R00014, EC 1.2.4.1). Catalysed by pyruvate dehydrogenase E1 component: aceE (HF677_019345).
Step 2: 2-(alpha-Hydroxyethyl)thiamine diphosphate + Enzyme N6-(lipoyl)lysine <=> [Dihydrolipoyllysine-residue acetyltransferase] S-acetyldihydrolipoyllysine + Thiamin diphosphate (R03270, EC 1.2.4.1). Catalysed by pyruvate dehydrogenase E1 component: aceE.
Step 3: [Dihydrolipoyllysine-residue acetyltransferase] S-acetyldihydrolipoyllysine => Acetyl-CoA + Enzyme N6-(dihydrolipoyl)lysine. Acetyl-CoA + Enzyme N6-(dihydrolipoyl)lysine <=> CoA + [Dihydrolipoyllysine-residue acetyltransferase] S-acetyldihydrolipoyllysine (R02569, EC 2.3.1.12). Catalysed by pyruvate dehydrogenase E2 component (dihydrolipoyllysine-residue acetyltransferase): aceF (HF677_019340).
Alternative to steps 1-3: Pyruvate => Acetyl-CoA. Pyruvate + CoA + NAD+ <=> Acetyl-CoA + CO2 + NADH + H+ (R00209, EC 1.2.1.104). Catalysed by pyruvate dehydrogenase E1 component: aceE; dihydrolipoyl dehydrogenase: lpdA (HF677_019335); pyruvate dehydrogenase E2 component (dihydrolipoyllysine-residue acetyltransferase): aceF. Alternatively: 2 Reduced ferredoxin + Acetyl-CoA + CO2 + 2 H+ <=> 2 Oxidized ferredoxin + Pyruvate + CoA (R01196, EC 1.2.7.1). Catalysed by pyruvate-ferredoxin/flavodoxin oxidoreductase: nifJ (HF677_011340). Alternatively: Pyruvate + CoA + Oxidized flavodoxin <=> Acetyl-CoA + CO2 + Reduced flavodoxin (R10866, EC 1.2.8.1). Catalysed by pyruvate-ferredoxin/flavodoxin oxidoreductase: nifJ.
Step 4: Enzyme N6-(dihydrolipoyl)lysine <=> Enzyme N6-(lipoyl)lysine. Enzyme N6-(dihydrolipoyl)lysine + NAD+ <=> Enzyme N6-(lipoyl)lysine + NADH + H+ (R07618, EC 1.8.1.4). Catalysed by dihydrolipoyl dehydrogenase: lpdA.

[Lipoic acid biosynthesis, plants and bacteria, octanoyl-ACP => dihydrolipoyl-E2/H (module M00881, complete in this genome)]
Step 1: Octanoyl-[acp] => [Lipoyl-carrier protein E2]-N6-octanoyl-L-lysine. Octanoyl-[acp] + Lipoyl-carrier protein E2 <=> [Lipoyl-carrier protein E2]-N6-octanoyl-L-lysine + Acyl-carrier protein (R12427, EC 2.3.1.181). Catalysed by lipoyl(octanoyl) transferase: lipB (HF677_016710).
Step 2: [Lipoyl-carrier protein E2]-N6-octanoyl-L-lysine => Enzyme N6-(dihydrolipoyl)lysine. [Lipoyl-carrier protein E2]-N6-octanoyl-L-lysine + [Fe-S] cluster scaffold protein carrying a [4Fe-4S]2+ cluster + 2 S-Adenosyl-L-methionine + 2 Reduced [2Fe-2S] ferredoxin + 8 H+ <=> Enzyme N6-(dihydrolipoyl)lysine + [Fe-S] cluster scaffold protein + 2 Hydrogen sulfide + 4 Fe2+ + 2 L-Methionine + 2 5'-Deoxyadenosine + 2 Oxidized [2Fe-2S] ferredoxin (R12423, EC 2.8.1.8). Catalysed by lipoyl synthase: lipA (HF677_016715).
Step 3: From the substrate of step 1: Octanoyl-[acp] => [Glycine cleavage system H]-N6-octanoyl-L-lysine. Octanoyl-[acp] + Glycine cleavage system H <=> [Glycine cleavage system H]-N6-octanoyl-L-lysine + Acyl-carrier protein (R12428, EC 2.3.1.181). Catalysed by lipoyl(octanoyl) transferase: lipB.
Step 4: [Glycine cleavage system H]-N6-octanoyl-L-lysine => Dihydrolipoylprotein. [Glycine cleavage system H]-N6-octanoyl-L-lysine + [Fe-S] cluster scaffold protein carrying a [4Fe-4S]2+ cluster + 2 S-Adenosyl-L-methionine + 2 Reduced [2Fe-2S] ferredoxin + 8 H+ <=> Dihydrolipoylprotein + [Fe-S] cluster scaffold protein + 2 Hydrogen sulfide + 4 Fe2+ + 2 L-Methionine + 2 5'-Deoxyadenosine + 2 Oxidized [2Fe-2S] ferredoxin (R12424, EC 2.8.1.8). Catalysed by lipoyl synthase: lipA.

[Glycine cleavage system (module M00621, complete in this genome)]
Step 1: Glycine + Lipoylprotein <=> [Protein]-S8-aminomethyldihydrolipoyllysine + CO2 (R03425, EC 1.4.4.2). Catalysed by glycine cleavage system P protein (glycine dehydrogenase): gcvP (HF677_004115).
Step 2: [Protein]-S8-aminomethyldihydrolipoyllysine + Tetrahydrofolate <=> Dihydrolipoylprotein + 5,10-Methylenetetrahydrofolate + Ammonia (R04125, EC 2.1.2.10). Catalysed by glycine cleavage system T protein (aminomethyltransferase): gcvT (HF677_004105).
Step 3: Dihydrolipoylprotein <=> Lipoylprotein. Dihydrolipoylprotein + NAD+ <=> Lipoylprotein + NADH + H+ (R03815, EC 1.8.1.4). Catalysed by dihydrolipoyl dehydrogenase: lpdA.
Step 4: From the substrate of step 2: Glycine + Tetrahydrofolate => Ammonia + 5,10-Methylenetetrahydrofolate. Glycine + Tetrahydrofolate + NAD+ <=> 5,10-Methylenetetrahydrofolate + Ammonia + CO2 + NADH + H+ (R01221, EC 1.4.1.27). Catalysed by glycine cleavage system P protein (glycine dehydrogenase): gcvP; dihydrolipoyl dehydrogenase: lpdA; glycine cleavage system T protein (aminomethyltransferase): gcvT; glycine cleavage system H protein: gcvH (HF677_004110).

[Further reactions]
2-Oxoglutarate + Thiamin diphosphate => 3-Carboxy-1-hydroxypropyl-ThPP. 2-Oxoglutarate + Thiamin diphosphate <=> 3-Carboxy-1-hydroxypropyl-ThPP + CO2 (R00621, EC 1.2.4.2). Catalysed by 2-oxoglutarate dehydrogenase E1 component: sucA (HF677_016295).
3-Carboxy-1-hydroxypropyl-ThPP + Enzyme N6-(lipoyl)lysine <=> [Dihydrolipoyllysine-residue succinyltransferase] S-succinyldihydrolipoyllysine + Thiamin diphosphate (R03316, EC 1.2.4.2). Catalysed by 2-oxoglutarate dehydrogenase E1 component: sucA.
[Dihydrolipoyllysine-residue succinyltransferase] S-glutaryldihydrolipoyllysine => Enzyme N6-(dihydrolipoyl)lysine + Glutaryl-CoA. Glutaryl-CoA + Enzyme N6-(dihydrolipoyl)lysine <=> CoA + [Dihydrolipoyllysine-residue succinyltransferase] S-glutaryldihydrolipoyllysine (R02571, EC 2.3.1.61). Catalysed by 2-oxoglutarate dehydrogenase E2 component (dihydrolipoamide succinyltransferase): odhB (HF677_016290).
[Dihydrolipoyllysine-residue succinyltransferase] S-succinyldihydrolipoyllysine => Succinyl-CoA + Enzyme N6-(dihydrolipoyl)lysine. Succinyl-CoA + Enzyme N6-(dihydrolipoyl)lysine <=> CoA + [Dihydrolipoyllysine-residue succinyltransferase] S-succinyldihydrolipoyllysine (R02570, EC 2.3.1.61). Catalysed by 2-oxoglutarate dehydrogenase E2 component (dihydrolipoamide succinyltransferase): odhB.
(R)-Lipoate => Lipoyl-AMP. ATP + (R)-Lipoate <=> Diphosphate + Lipoyl-AMP (R07770, EC 6.3.1.20). Catalysed by lipoate---protein ligase: lplA (HF677_020045).
Octanoic acid => [Lipoyl-carrier protein E2]-N6-octanoyl-L-lysine. ATP + Octanoic acid + Lipoyl-carrier protein E2 <=> [Lipoyl-carrier protein E2]-N6-octanoyl-L-lysine + AMP + Diphosphate (R12429, EC 6.3.1.20). Catalysed by lipoate---protein ligase: lplA.
(R)-Lipoate => Lipoylprotein. ATP + (R)-Lipoate + Glycine cleavage system H <=> Lipoylprotein + AMP + Diphosphate (R12433, EC 6.3.1.20). Catalysed by lipoate---protein ligase: lplA.
Dihydrolipoate => Dihydrolipoyl-AMP. ATP + Dihydrolipoate <=> Dihydrolipoyl-AMP + Diphosphate (R12434). Catalysed by lipoate---protein ligase: lplA.
(R)-Lipoate => Enzyme N6-(lipoyl)lysine. ATP + (R)-Lipoate + Lipoyl-carrier protein E2 <=> Enzyme N6-(lipoyl)lysine + AMP + Diphosphate (R12449, EC 6.3.1.20). Catalysed by lipoate---protein ligase: lplA.

[Modules complete in this genome]
Glycine cleavage system (M00621)
Pyruvate oxidation, pyruvate => acetyl-CoA (M00307)
Lipoic acid biosynthesis, plants and bacteria, octanoyl-ACP => dihydrolipoyl-E2/H (M00881)
